Xylan degradation in Hyaloscypha variabilis F

Class: Glycan degradation. Proteins placed by automatic annotation (unreviewed entries).

Other members. Genes: L207DRAFT_238904 (A0A2J6QT87), L207DRAFT_441450 (A0A2J6QZL3), L207DRAFT_441154 (A0A2J6R146), L207DRAFT_172294 (A0A2J6R2W8), L207DRAFT_535358 (A0A2J6R471), L207DRAFT_547517 (A0A2J6R6V4), L207DRAFT_468690 (A0A2J6R7A9), L207DRAFT_568990 (A0A2J6RE75), L207DRAFT_490507 (A0A2J6RJX4), L207DRAFT_386308 (A0A2J6RPI2), L207DRAFT_425143 (A0A2J6RU96), L207DRAFT_541137 (A0A2J6S7N7)
